Organism: Physcomitrium patens
Source: MapMan bin assignment (PLAZA 5.0)

Genes assigned to this bin (4):
LOC112291830, LOC112291923, LOC112294710, LOC141044391

MapMan bin: Multi-process regulation > phosphatidylinositol and inositol phosphate system > biosynthesis > phosphatidylinositol kinase activities > phosphatidylinositol 3-phosphate 5-kinase (FAB1)
Identifier: 27.5.1.4.4
Parent bin: Multi-process regulation > phosphatidylinositol and inositol phosphate system > biosynthesis > phosphatidylinositol kinase activities
